Organism: Nitratireductor basaltis. Proteins placed by automatic annotation (unreviewed entries).

Sub-pathway: UDP-N-acetyl-alpha-D-glucosamine from N-acetyl-alpha-D-glucosamine 1-phosphate
Step 1 of 1: UDP-N-acetylglucosamine diphosphorylase (EC 2.7.7.23); glucosamine-1-phosphate N-acetyltransferase (EC 2.3.1.157). Genes: glmU (EL18_01096, A0A084UAT2)
  N-acetyl-alpha-D-glucosamine 1-phosphate + UTP + H(+) = UDP-N-acetyl-alpha-D-glucosamine + diphosphate [RHEA:13509]
  alpha-D-glucosamine 1-phosphate + acetyl-CoA = N-acetyl-alpha-D-glucosamine 1-phosphate + CoA + H(+) [RHEA:13725]

Pathway: UDP-N-acetyl-alpha-D-glucosamine biosynthesis (nucleotide-sugar biosynthesis) in Nitratireductor basaltis.
